RPL21: predicted functional interactions
Reactome functional interaction network. Organism: Homo sapiens.

RPL21 has a predicted functional interaction (classifier score) with DRG1 (0.89), EEF1D (0.89), EIF5A (0.92), EIF6 (0.95), KARS1 (0.88), RACK1 (0.98), RPL10L (0.98), RPL26L1 (0.99), RPL36AL (0.99), RPL39L (0.95), RPL39P5 (0.89), RPL3L (0.99), RPLP0P6 (0.99), RPS10P5 (0.95), RPS26P11 (0.93), RPS27L (0.95), RPS4Y2 (0.93), SERBP1 (0.94).